A KEGG organism pathway
Organism: Effusibacillus dendaii (Prokaryotes > Bacteria > Bacilli > Effusibacillus)
Projected from a reference pathway through KEGG orthologs, so not all of it need apply to this organism.

Reaction sequence 1
(1) Pimeloyl-[acyl-carrier protein] => 8-Amino-7-oxononanoate. Pimeloyl-[acyl-carrier protein] + L-Alanine <=> 8-Amino-7-oxononanoate + Acyl-carrier protein + CO2 (R10124, EC 2.3.1.47). Catalysed by 8-amino-7-oxononanoate synthase: bioF (skT53_19780).
(2) New starting compound: Pimeloyl-CoA => 8-Amino-7-oxononanoate. Pimeloyl-CoA + L-Alanine <=> 8-Amino-7-oxononanoate + CoA + CO2 (R03210, EC 2.3.1.47). Catalysed by 8-amino-7-oxononanoate synthase: bioF.
(3) 8-Amino-7-oxononanoate => 7,8-Diaminononanoate. S-Adenosyl-L-methionine + 8-Amino-7-oxononanoate <=> S-Adenosyl-4-methylthio-2-oxobutanoate + 7,8-Diaminononanoate (R03231, EC 2.6.1.62). Catalysed by adenosylmethionine---8-amino-7-oxononanoate aminotransferase: bioA (skT53_19790).
(4) 7,8-Diaminononanoate => Dethiobiotin. ATP + 7,8-Diaminononanoate + CO2 <=> ADP + Orthophosphate + Dethiobiotin (R03182, EC 6.3.3.3). Catalysed by dethiobiotin synthetase: bioD (skT53_19770).
(5) Dethiobiotin => Biotin. Dethiobiotin + Sulfur donor + 2 S-Adenosyl-L-methionine + 2 e- + 2 H+ <=> Biotin + 2 L-Methionine + 2 5'-Deoxyadenosine (R01078, EC 2.8.1.6). Catalysed by biotin synthase: bioB (skT53_19760).

Reaction sequence 2 (genes listed for only part of it)
(1) Malonyl-[acyl-carrier protein] => Malonyl-[acp] methyl ester. Reaction R09543. No gene is listed for this step.
(2) Malonyl-[acp] methyl ester => 3-Ketoglutaryl-[acp] methyl ester. Malonyl-[acp] methyl ester + Malonyl-[acyl-carrier protein] <=> 3-Ketoglutaryl-[acp] methyl ester + CO2 + Acyl-carrier protein (R10115, EC 2.3.1.179). Catalysed by 3-oxoacyl-[acyl-carrier-protein] synthase II: fabF (skT53_01390).
(3) 3-Ketoglutaryl-[acp] methyl ester => 3-Hydroxyglutaryl-[acp] methyl ester. 3-Ketoglutaryl-[acp] methyl ester + NADPH + H+ <=> 3-Hydroxyglutaryl-[acp] methyl ester + NADP+ (R10116, EC 1.1.1.100). Catalysed by 3-oxoacyl-[acyl-carrier protein] reductase: fabG_1 (skT53_01370), skT53_04360, skT53_08680, fabG_2 (skT53_11150), skT53_11440, fabG_3 (skT53_18460), skT53_25630, fabG_4 (skT53_32420).
(4) 3-Hydroxyglutaryl-[acp] methyl ester => Enoylglutaryl-[acp] methyl ester. 3-Hydroxyglutaryl-[acp] methyl ester <=> Enoylglutaryl-[acp] methyl ester + H2O (R10117, EC 4.2.1.59). Catalysed by 3-hydroxyacyl-[acyl-carrier-protein] dehydratase: fabZ (skT53_27330).
(5) Enoylglutaryl-[acp] methyl ester => Glutaryl-[acp] methyl ester. Enoylglutaryl-[acp] methyl ester + NADPH + H+ <=> Glutaryl-[acp] methyl ester + NADP+ (R10118, EC 1.3.1.10). Catalysed by enoyl-[acyl-carrier protein] reductase I: fabI (skT53_19890).
(6) Glutaryl-[acp] methyl ester => 3-Ketopimeloyl-[acp] methyl ester. Glutaryl-[acp] methyl ester + Malonyl-[acyl-carrier protein] <=> 3-Ketopimeloyl-[acp] methyl ester + CO2 + Acyl-carrier protein (R10119, EC 2.3.1.179). Catalysed by 3-oxoacyl-[acyl-carrier-protein] synthase II: fabF.
(7) 3-Ketopimeloyl-[acp] methyl ester => 3-Hydroxypimeloyl-[acp] methyl ester. 3-Ketopimeloyl-[acp] methyl ester + NADPH + H+ <=> 3-Hydroxypimeloyl-[acp] methyl ester + NADP+ (R10120, EC 1.1.1.100). Catalysed by 3-oxoacyl-[acyl-carrier protein] reductase: fabG_1, skT53_04360, skT53_08680, fabG_2, skT53_11440, fabG_3, skT53_25630, fabG_4.
(8) 3-Hydroxypimeloyl-[acp] methyl ester => Enoylpimeloyl-[acp] methyl ester. 3-Hydroxypimeloyl-[acp] methyl ester <=> Enoylpimeloyl-[acp] methyl ester + H2O (R10121, EC 4.2.1.59). Catalysed by 3-hydroxyacyl-[acyl-carrier-protein] dehydratase: fabZ.
(9) Enoylpimeloyl-[acp] methyl ester => Pimeloyl-[acyl-carrier protein] methyl ester. Enoylpimeloyl-[acp] methyl ester + NADPH + H+ <=> Pimeloyl-[acyl-carrier protein] methyl ester + NADP+ (R10122, EC 1.3.1.10). Catalysed by enoyl-[acyl-carrier protein] reductase I: fabI.
(10) Pimeloyl-[acyl-carrier protein] methyl ester => Pimeloyl-[acyl-carrier protein]. Reaction R09725. No gene is listed for this step.

Further reactions
* 8-Amino-7-(carboxyamino)nonanoate => Dethiobiotin. 8-Amino-7-(carboxyamino)nonanoate + ATP <=> Dethiobiotin + ADP + Orthophosphate (R12934, EC 6.3.3.3). Catalysed by dethiobiotin synthetase: bioD.
* Biotin => Biotinyl-5'-AMP. ATP + Biotin <=> Diphosphate + Biotinyl-5'-AMP (R01074, EC 6.3.4.15). Catalysed by BirA family transcriptional regulator, biotin operon repressor / biotin---[acetyl-CoA-carboxylase] ligase: birA (skT53_04080).
* Biotinyl-5'-AMP => Holo-[carboxylase]. Biotinyl-5'-AMP + Apo-[carboxylase] <=> AMP + Holo-[carboxylase] (R05145, EC 6.3.4.15). Catalysed by BirA family transcriptional regulator, biotin operon repressor / biotin---[acetyl-CoA-carboxylase] ligase: birA.

The pathway described above: Biotin metabolism - Effusibacillus dendaii
KEGG pathway eff00780
Class: Metabolism > Metabolism of cofactors and vitamins

Biotin (vitamin H or vitamin B7) is the essential cofactor of biotin-dependent carboxylases, such as pyruvate carboxylase and acetyl-CoA carboxylase. Mammals cannot synthesize biotin, while in bacteria, fungi, and plants it is synthesized from pimelate thioester through different pathways. In E. coli and many organisms, pimelate thioester is derived from malonyl-ACP. The pathway starts with the methylation to malonyl-ACP methyl ester, followed by the fatty acid chain elongation cycle to form pimeloyl-ACP methyl ester, which is then demethylated to form pimeloyl-ACP. Pimeloyl-ACP is converted to biotin through the final four steps in the biotin bicyclic ring assembly, which are conserved among biotin-producing organisms. In B. subtilis, biotin is derived from pimeloyl-ACP formed by oxidative cleavage of long-chain acyl-ACPs. Some bacteria synthesize biotin from pimeloyl-CoA derived from pimelate. Biotin is covalently attached to biotin-dependent carboxylase by biotin protein ligase, also known as holocarboxylase synthase in mammals, to form an active holocarboxylase. After degradation of the biotinylated carboxylase into biocytin, it is further degraded by biotinidase to release free biotin, which is recycled in holocarboxylase synthesis. Biotin is catabolized by beta-oxidation of the valeric acid side chain or oxidation of sulfur in the heterocyclic ring.

Modules complete in this genome
* Biotin biosynthesis, pimeloyl-ACP/CoA => biotin (M00123)
